Fructose and mannose metabolism - Archangium gephyra
KEGG pathway age00051
Organism: Archangium gephyra (Prokaryotes > Bacteria > Myxococcota > Archangium)
Derived from the reference map by orthology, which does not show that the pathway is active here.
Class: Metabolism > Carbohydrate metabolism

[GDP-Man biosynthesis, Fru-6P => GDP-Man (module M01000, complete in this genome)]
1) D-Fructose 6-phosphate <=> D-Mannose 6-phosphate. D-Mannose 6-phosphate <=> D-Fructose 6-phosphate (R00772, EC 5.3.1.8). Catalysed by mannose-6-phosphate isomerase: AA314_04999.
2) D-Mannose 6-phosphate <=> D-Mannose 1-phosphate (R01818, EC 5.4.2.8). Catalysed by phosphomannomutase: AA314_08184; phosphomannomutase / phosphoglucomutase: AA314_09174.
3) D-Mannose 1-phosphate => GDP-mannose. GTP + D-Mannose 1-phosphate <=> Diphosphate + GDP-mannose (R00885, EC 2.7.7.13). Catalysed by mannose-1-phosphate guanylyltransferase: AA314_07912; mannose-1-phosphate guanylyltransferase: AA314_09185.

[Further reactions]
  D-Fructose => D-Fructose 6-phosphate. ATP + D-Fructose <=> ADP + D-Fructose 6-phosphate (R00760, EC 2.7.1.4). Catalysed by fructokinase: AA314_00349, AA314_06541.
  D-Fructose 6-phosphate => D-Fructose 1,6-bisphosphate. ATP + D-Fructose 6-phosphate <=> ADP + D-Fructose 1,6-bisphosphate (R00756, EC 2.7.1.11). Catalysed by ATP-dependent phosphofructokinase / diphosphate-dependent phosphofructokinase: AA314_02492, AA314_08997.
  D-Fructose 6-phosphate <=> D-Fructose 1,6-bisphosphate. Diphosphate + D-Fructose 6-phosphate <=> Orthophosphate + D-Fructose 1,6-bisphosphate (R00764, EC 2.7.1.90). Catalysed by ATP-dependent phosphofructokinase / diphosphate-dependent phosphofructokinase: AA314_02492, AA314_08997.
  D-Fructose 1,6-bisphosphate <=> D-Glyceraldehyde 3-phosphate. D-Fructose 1,6-bisphosphate <=> Glycerone phosphate + D-Glyceraldehyde 3-phosphate (R01068, EC 4.1.2.13). Catalysed by fructose-bisphosphate aldolase, class I: AA314_05358.
  D-Glyceraldehyde 3-phosphate <=> Glycerone phosphate (R01015, EC 5.3.1.1). Catalysed by triosephosphate isomerase (TIM): AA314_06826.
  D-Fructose 1-phosphate <=> Glycerone phosphate + D-Glyceraldehyde (R02568, EC 4.1.2.13). Catalysed by fructose-bisphosphate aldolase, class I: AA314_05358.
  D-Fructose 1-phosphate => D-Fructose 1,6-bisphosphate. ATP + D-Fructose 1-phosphate <=> ADP + D-Fructose 1,6-bisphosphate (R13203, EC 2.7.1.56). Catalysed by 1-phosphofructokinase: AA314_07024.
  D-Fructose => D-Fructose 1-phosphate. Protein N(pi)-phospho-L-histidine + D-Fructose <=> Protein histidine + D-Fructose 1-phosphate (R03232, EC 2.7.1.202). Catalysed by fructose PTS system EIIBC or EIIC component: AA314_07023.
  D-Mannose => D-Mannose 6-phosphate. Protein N(pi)-phospho-L-histidine + D-Mannose <=> Protein histidine + D-Mannose 6-phosphate (R02630, EC 2.7.1.191). Catalysed by mannose PTS system EIIA component: AA314_09231; mannose PTS system EIID component: AA314_09228.
  1,4-beta-D-Mannan => D-Mannose. 1,4-beta-D-Mannan + (n-1) H2O <=> n D-Mannose (R01332, EC 3.2.1.78). Catalysed by mannan endo-1,4-beta-mannosidase: AA314_01832.
  D-Sorbitol <=> D-Fructose. D-Sorbitol + NAD+ <=> D-Fructose + NADH + H+ (R00875, EC 1.1.1.14). Catalysed by L-iditol 2-dehydrogenase: AA314_03900.
  L-Fuculose 1-phosphate => (S)-Lactaldehyde + Glycerone phosphate. L-Fuculose 1-phosphate <=> Glycerone phosphate + (S)-Lactaldehyde (R02262, EC 4.1.2.17). Catalysed by L-fuculose-phosphate aldolase: AA314_00168.
  D-Allose 6-phosphate <=> D-Allulose 6-phosphate (R09030, EC 5.3.1.6). Catalysed by ribose 5-phosphate isomerase B: AA314_04147.

[Modules complete in this genome]
  GDP-Man biosynthesis, Fru-6P => GDP-Man (M01000)
